Protein export - Thermosulfidibacter takaii
KEGG pathway ttk03060
Organism: Thermosulfidibacter takaii (Prokaryotes > Bacteria > Thermosulfidibacterota > Thermosulfidibacter)
Genes are placed on KEGG's reference pathway by orthology. The organism may not use every step.
Class: Genetic Information Processing > Folding, sorting and degradation

[Genes]
* secY (TST_1415): preprotein translocase subunit SecY [K03076]
* secE (TST_1448): preprotein translocase subunit SecE [K03073]
* secG (TST_0894): preprotein translocase subunit SecG [K03075]
* secD (TST_0404): preprotein translocase subunit SecD [K03072]
* secF (TST_0405): preprotein translocase subunit SecF [K03074]
* yajC (TST_0403): preprotein translocase subunit YajC [K03210]
* yidC (TST_0156): preprotein translocase subunit YidC [K03217]
* secA (TST_0066): preprotein translocase subunit SecA [K03070; EC 7.4.2.8]
* ffh (TST_0396): signal recognition particle subunit SRP54 [K03106; EC 3.6.5.4]
* ftsY (TST_1041): fused signal recognition particle receptor [K03110]
* arsA (TST_1658): arsenite-transporting ATPase [K01551; EC 7.3.2.7, 7.3.-.-]
* TST_0073: sec-independent protein translocase protein TatA [K03116]
* TST_1150: sec-independent protein translocase protein TatA [K03116]
* tatC (TST_1149): sec-independent protein translocase protein TatC [K03118]
* lepB (TST_0799): signal peptidase I [K03100; EC 3.4.21.89]
* lspA (TST_0617): signal peptidase II [K03101; EC 3.4.23.36]
